# Folate biosynthesis - Dermacoccus abyssi
KEGG pathway day00790
Organism: Dermacoccus abyssi (Prokaryotes > Bacteria > Actinomycetota > Dermacoccus)
The steps and any description are KEGG's general ones. This genome's genes are matched to them by orthology.
Class: Metabolism > Metabolism of cofactors and vitamins

## Tetrahydrofolate biosynthesis, GTP => THF (module M00126, partly present)
1. GTP => Formamidopyrimidine nucleoside triphosphate. GTP + H2O <=> Formamidopyrimidine nucleoside triphosphate (R00428, EC 3.5.4.16). Catalysed by GTP cyclohydrolase IA: folE (FV141_11975).
2. Formamidopyrimidine nucleoside triphosphate => 2,5-Diaminopyrimidine nucleoside triphosphate. Formamidopyrimidine nucleoside triphosphate + H2O <=> 2,5-Diaminopyrimidine nucleoside triphosphate + Formate (R05046, EC 3.5.4.16). Catalysed by GTP cyclohydrolase IA: folE.
3. 2,5-Diaminopyrimidine nucleoside triphosphate <=> 2,5-Diamino-6-(5'-triphosphoryl-3',4'-trihydroxy-2'-oxopentyl)-amino-4-oxopyrimidine (R05048, EC 3.5.4.16). Catalysed by GTP cyclohydrolase IA: folE.
4. 2,5-Diamino-6-(5'-triphosphoryl-3',4'-trihydroxy-2'-oxopentyl)-amino-4-oxopyrimidine => 7,8-Dihydroneopterin 3'-triphosphate. 7,8-Dihydroneopterin 3'-triphosphate + H2O <=> 2,5-Diamino-6-(5'-triphosphoryl-3',4'-trihydroxy-2'-oxopentyl)-amino-4-oxopyrimidine (R04639, EC 3.5.4.16). Catalysed by GTP cyclohydrolase IA: folE.
5. 7,8-Dihydroneopterin 3'-triphosphate => Dihydroneopterin phosphate. Reaction R04638. No gene is listed for this step.
6. Dihydroneopterin phosphate => 7,8-Dihydroneopterin. Reaction R04621. No gene is listed for this step.
- Alternative to steps 5-6: 7,8-Dihydroneopterin 3'-triphosphate => 7,8-Dihydroneopterin. 7,8-Dihydroneopterin 3'-triphosphate + 3 H2O <=> 7,8-Dihydroneopterin + 3 Orthophosphate (R04620, EC 3.1.3.1). Catalysed by alkaline phosphatase D: FV141_02355.
7. 7,8-Dihydroneopterin => 6-(Hydroxymethyl)-7,8-dihydropterin. 7,8-Dihydroneopterin <=> Glycolaldehyde + 6-(Hydroxymethyl)-7,8-dihydropterin (R03504, EC 4.1.2.25). Catalysed by dihydroneopterin aldolase / 2-amino-4-hydroxy-6-hydroxymethyldihydropteridine diphosphokinase: folK (FV141_11965).
8. 6-(Hydroxymethyl)-7,8-dihydropterin => 6-Hydroxymethyl-7,8-dihydropterin diphosphate. ATP + 6-(Hydroxymethyl)-7,8-dihydropterin <=> AMP + 6-Hydroxymethyl-7,8-dihydropterin diphosphate (R03503, EC 2.7.6.3). Catalysed by dihydroneopterin aldolase / 2-amino-4-hydroxy-6-hydroxymethyldihydropteridine diphosphokinase: folK.
9. From the product of step 7: 6-(Hydroxymethyl)-7,8-dihydropterin => Dihydropteroate. 6-(Hydroxymethyl)-7,8-dihydropterin + 4-Aminobenzoate <=> Dihydropteroate + H2O (R03066, EC 2.5.1.15). Catalysed by dihydropteroate synthase: folP (FV141_11970), folP (FV141_08615).
10. From the product of step 8: 6-Hydroxymethyl-7,8-dihydropterin diphosphate => Dihydropteroate. 6-Hydroxymethyl-7,8-dihydropterin diphosphate + 4-Aminobenzoate <=> Diphosphate + Dihydropteroate (R03067, EC 2.5.1.15). Catalysed by dihydropteroate synthase: folP.
11. Dihydropteroate => Dihydrofolate. ATP + Dihydropteroate + L-Glutamate <=> ADP + Orthophosphate + Dihydrofolate (R02237, EC 6.3.2.12, 6.3.2.17). Catalysed by dihydrofolate synthase / folylpolyglutamate synthase: FV141_04770.
12. Dihydrofolate <=> Tetrahydrofolate. Tetrahydrofolate + NAD+ <=> Dihydrofolate + NADH + H+ (R00936, EC 1.5.1.3). Catalysed by dihydrofolate reductase: FV141_04915. Alternatively: Tetrahydrofolate + NADP+ <=> Dihydrofolate + NADPH + H+ (R00939, EC 1.5.1.3). Catalysed by dihydrofolate reductase: FV141_04915.

## Molybdenum cofactor biosynthesis, GTP => molybdenum cofactor (module M00880, partly present)
1. GTP => (8S)-3',8-Cyclo-7,8-dihydroguanosine 5'-triphosphate. GTP + S-Adenosyl-L-methionine + Reduced acceptor <=> (8S)-3',8-Cyclo-7,8-dihydroguanosine 5'-triphosphate + 5'-Deoxyadenosine + L-Methionine + Acceptor (R09394, EC 4.1.99.22). Catalysed by GTP 3',8-cyclase: moaA (FV141_06060).
2. (8S)-3',8-Cyclo-7,8-dihydroguanosine 5'-triphosphate => Precursor Z. (8S)-3',8-Cyclo-7,8-dihydroguanosine 5'-triphosphate + H2O <=> Precursor Z + Diphosphate (R11372, EC 4.6.1.17). Catalysed by cyclic pyranopterin monophosphate synthase: moaC (FV141_10600).
3. Precursor Z => Molybdopterin. Precursor Z + 2 Thiocarboxy-[sulfur-carrier protein] <=> Molybdopterin + 2 Sulfur-carrier protein (R09395, EC 2.8.1.12). Catalysed by molybdopterin synthase catalytic subunit: FV141_06055.
4. Molybdopterin => Adenylated molybdopterin. Reaction R09726. No gene is listed for this step.
5. Adenylated molybdopterin => Molybdoenzyme molybdenum cofactor. Adenylated molybdopterin + Molybdate <=> Molybdoenzyme molybdenum cofactor + AMP + H2O (R09735, EC 2.10.1.1). Catalysed by molybdopterin molybdotransferase: FV141_10605.

## Further reactions
- GTP => 2,5-Diamino-6-(5-phospho-D-ribosylamino)pyrimidin-4(3H)-one. GTP + 4 H2O <=> Formate + 2,5-Diamino-6-(5-phospho-D-ribosylamino)pyrimidin-4(3H)-one + 2 Orthophosphate (R00425, EC 3.5.4.25). Catalysed by 3,4-dihydroxy 2-butanone 4-phosphate synthase / GTP cyclohydrolase II: ribB (FV141_07460).
- Dihydrofolate <=> Folate. Dihydrofolate + NAD+ <=> Folate + NADH + H+ (R02235, EC 1.5.1.3). Catalysed by dihydrofolate reductase: FV141_04915.
- Folate => Tetrahydrofolate. Tetrahydrofolate + 2 NAD+ <=> Folate + 2 NADH + 2 H+ (R00937, EC 1.5.1.3). Catalysed by dihydrofolate reductase: FV141_04915.
- Tetrahydrofolate <=> THF-L-glutamate. ATP + Tetrahydrofolate + L-Glutamate <=> ADP + Orthophosphate + THF-L-glutamate (R00942, EC 6.3.2.17). Catalysed by dihydrofolate synthase / folylpolyglutamate synthase: FV141_04770.
- Folate => Tetrahydrofolate. Tetrahydrofolate + 2 NADP+ <=> Folate + 2 NADPH + 2 H+ (R00940, EC 1.5.1.3). Catalysed by dihydrofolate reductase: FV141_04915.
- Dihydrofolate <=> Folate. Dihydrofolate + NADP+ <=> Folate + NADPH + H+ (R02236, EC 1.5.1.3). Catalysed by dihydrofolate reductase: FV141_04915.
- 4a-Hydroxytetrahydrobiopterin => Dihydrobiopterin. 4a-Hydroxytetrahydrobiopterin <=> Dihydrobiopterin + H2O (R04734, EC 4.2.1.96). Catalysed by 4a-hydroxytetrahydrobiopterin dehydratase: FV141_08000.
- 7,8-Dihydrobiopterin => Tetrahydrobiopterin. Tetrahydrobiopterin + NADP+ <=> 7,8-Dihydrobiopterin + NADPH + H+ (R11765, EC 1.5.1.3). Catalysed by dihydrofolate reductase: FV141_04915.
- Chorismate => 4-Amino-4-deoxychorismate. Chorismate + L-Glutamine <=> 4-Amino-4-deoxychorismate + L-Glutamate (R01716, EC 2.6.1.85). Catalysed by para-aminobenzoate synthetase component II: FV141_14050; para-aminobenzoate synthetase component I: FV141_06035.
- THF-polyglutamate <=> THF-polyglutamate. ATP + THF-polyglutamate(n) + L-Glutamate <=> ADP + Orthophosphate + THF-polyglutamate(n+1) (R04241, EC 6.3.2.17). Catalysed by dihydrofolate synthase / folylpolyglutamate synthase: FV141_04770.

## Compounds on the reference map, across all species
GTP; Tetrahydrofolate; 5-Phospho-alpha-D-ribose 1-diphosphate; 4-Hydroxybenzoate; Chorismate; Glycolaldehyde; Dihydrobiopterin; Tetrahydrobiopterin; Dihydrofolate; Folate; 4-Aminobenzoate; Sepiapterin; Dihydropteroate; 5,6,7,8-Tetrahydromethanopterin; 6-(Hydroxymethyl)-7,8-dihydropterin; 2,5-Diamino-6-(5-phospho-D-ribosylamino)pyrimidin-4(3H)-one; Pyrimidodiazepine; 7,8-Dihydrobiopterin; THF-polyglutamate; 6-Pyruvoyltetrahydropterin; 6-Lactoyl-5,6,7,8-tetrahydropterin; 6-Hydroxymethyl-7,8-dihydropterin diphosphate; 7,8-Dihydroneopterin; 7,8-Dihydroneopterin 3'-triphosphate; Formamidopyrimidine nucleoside triphosphate; 2,5-Diaminopyrimidine nucleoside triphosphate; Molybdopterin; Dihydroneopterin phosphate; Neopterin; 7,8-Dihydromethanopterin; 2,5-Diamino-6-(5'-triphosphoryl-3',4'-trihydroxy-2'-oxopentyl)-amino-4-oxopyrimidine; Biopterin; THF-L-glutamate; 4-Amino-4-deoxychorismate; 4a-Hydroxytetrahydrobiopterin; 7-Cyano-7-carbaguanine; 7-Aminomethyl-7-carbaguanine; Molybdoenzyme molybdenum cofactor; Precursor Z; Tetrahydrosarcinapterin; Adenylated molybdopterin; Guanylyl molybdenum cofactor; 6-Carboxy-5,6,7,8-tetrahydropterin; 7-Carboxy-7-carbaguanine; L-threo-Tetrahydrobiopterin; 4-(beta-D-Ribofuranosyl)aniline 5'-phosphate; N-[(7,8-Dihydropterin-6-yl)methyl]-4-(beta-D-ribofuranosyl)aniline 5'-phosphate; 7,8-Dihydroneopterin 2'-phosphate; 7,8-Dihydroneopterin 2',3'-cyclic phosphate; 5,6,7,8-Tetrahydromonapterin; 7,8-Dihydromonapterin; 7,8-Dihydroxanthopterin; 7,8-Dihydromonapterin 3'-triphosphate; 4-(beta-D-Ribofuranosyl)phenol 5'-phosphate; (8S)-3',8-Cyclo-7,8-dihydroguanosine 5'-triphosphate; Cytidylyl molybdenum cofactor; Thio-molybdenum cofactor; 6-(1'-Hydroxy-2'-oxopropyl)-tetrahydropterin

## Related pathways
- Purine metabolism; Benzoate degradation; Phenylalanine, tyrosine and tryptophan biosynthesis; One carbon pool by folate; Methane metabolism
